Organism: Zea mays
Source: MapMan bin assignment (PLAZA 5.0)

Transporter (13):
pht11, pht12, pht7, pht1, pht3, pht2, Zm00001eb087720, pht9, pht10, Zm00001eb345810, LOC103641502, LOC103646747, pht6

Transporter (4):
LOC100382148 LOC103627883 LOC103630022 LOC103654129

Transporter trafficking factor (3):
Zm00001eb264230, LOC100382688, LOC100281812

MapMan bin: Nutrient uptake > phosphorus assimilation > phosphate uptake
Identifier: 25.3.2
Parent bin: Nutrient uptake > phosphorus assimilation
Child terms with annotated genes: Nutrient uptake > phosphorus assimilation > phosphate uptake > phosphate transporter (PHT1) (13); Nutrient uptake > phosphorus assimilation > phosphate uptake > phosphate transporter (PHO1) (4); Nutrient uptake > phosphorus assimilation > phosphate uptake > phosphate transporter trafficking factor (PHF1) (3)
